Pathway: Phenylalanine, tyrosine and tryptophan biosynthesis - Methylococcus sp. EFPC2
KEGG pathway meef00400
Organism: Methylococcus sp. EFPC2 (Prokaryotes > Bacteria > other Gammaproteobacteria > Methylococcus)
The steps and any description are KEGG's general ones. This genome's genes are matched to them by orthology.
Only part of this genome's gene assignments is listed here.
Class: Metabolism > Amino acid metabolism

## Shikimate pathway, phosphoenolpyruvate + erythrose-4P => chorismate (module M00022, complete in this genome)
Step 1: Phosphoenolpyruvate + D-Erythrose 4-phosphate => 2-Dehydro-3-deoxy-D-arabino-heptonate 7-phosphate. Phosphoenolpyruvate + D-Erythrose 4-phosphate + H2O <=> 2-Dehydro-3-deoxy-D-arabino-heptonate 7-phosphate + Orthophosphate (R01826, EC 2.5.1.54). Catalysed by 3-deoxy-7-phosphoheptulonate synthase: aroG (JWZ97_15655).
Step 2: 2-Dehydro-3-deoxy-D-arabino-heptonate 7-phosphate => 3-Dehydroquinate. 2-Dehydro-3-deoxy-D-arabino-heptonate 7-phosphate <=> 3-Dehydroquinate + Orthophosphate (R03083, EC 4.2.3.4). Catalysed by 3-dehydroquinate synthase: aroB (JWZ97_13280).
Step 3: 3-Dehydroquinate <=> 3-Dehydroshikimate. 3-Dehydroquinate <=> 3-Dehydroshikimate + H2O (R03084, EC 4.2.1.10). Catalysed by 3-dehydroquinate dehydratase II: aroQ (JWZ97_16005).
Step 4: 3-Dehydroshikimate <=> Shikimate. Shikimate + NADP+ <=> 3-Dehydroshikimate + NADPH + H+ (R02413, EC 1.1.1.25). Catalysed by shikimate dehydrogenase: aroE (JWZ97_13735).
Step 5: Shikimate => Shikimate 3-phosphate. ATP + Shikimate <=> ADP + Shikimate 3-phosphate (R02412, EC 2.7.1.71). Catalysed by shikimate kinase: aroK (JWZ97_13285).
Step 6: Shikimate 3-phosphate <=> 5-O-(1-Carboxyvinyl)-3-phosphoshikimate. Phosphoenolpyruvate + Shikimate 3-phosphate <=> Orthophosphate + 5-O-(1-Carboxyvinyl)-3-phosphoshikimate (R03460, EC 2.5.1.19). Catalysed by 3-phosphoshikimate 1-carboxyvinyltransferase: aroA (JWZ97_17070).
Step 7: 5-O-(1-Carboxyvinyl)-3-phosphoshikimate => Chorismate. 5-O-(1-Carboxyvinyl)-3-phosphoshikimate <=> Chorismate + Orthophosphate (R01714, EC 4.2.3.5). Catalysed by chorismate synthase: aroC (JWZ97_18935).

## Tryptophan biosynthesis, chorismate => tryptophan (module M00023, complete in this genome)
Step 1: Chorismate => Anthranilate. Chorismate + Ammonia <=> Anthranilate + Pyruvate + H2O (R00985, EC 4.1.3.27). Catalysed by anthranilate synthase component II: JWZ97_14325. Alternatively: Chorismate + L-Glutamine <=> Anthranilate + Pyruvate + L-Glutamate (R00986, EC 4.1.3.27). Catalysed by anthranilate synthase component II: JWZ97_14325.
Step 2: Anthranilate <=> N-(5-Phospho-D-ribosyl)anthranilate. Reaction R01073.
Step 3: N-(5-Phospho-D-ribosyl)anthranilate <=> 1-(2-Carboxyphenylamino)-1-deoxy-D-ribulose 5-phosphate. Reaction R03509.
Step 4: 1-(2-Carboxyphenylamino)-1-deoxy-D-ribulose 5-phosphate <=> Indoleglycerol phosphate. 1-(2-Carboxyphenylamino)-1-deoxy-D-ribulose 5-phosphate <=> Indoleglycerol phosphate + CO2 + H2O (R03508, EC 4.1.1.48). Catalysed by indole-3-glycerol phosphate synthase: trpC (JWZ97_14350).
Step 5: Indoleglycerol phosphate <=> L-Tryptophan. Reaction R02722.

## Further reactions
- Chorismate <=> Prephenate (R01715, EC 5.4.99.5). Catalysed by chorismate mutase / prephenate dehydratase: pheA (JWZ97_09815).
- Prephenate => Phenylpyruvate. Prephenate <=> Phenylpyruvate + H2O + CO2 (R01373, EC 4.2.1.51). Catalysed by chorismate mutase / prephenate dehydratase: pheA.
- Phenylpyruvate <=> L-Phenylalanine. L-Phenylalanine + 2-Oxoglutarate <=> Phenylpyruvate + L-Glutamate (R00694, EC 2.6.1.1). Catalysed by aspartate aminotransferase: JWZ97_04215.
- 3-(4-Hydroxyphenyl)pyruvate <=> L-Tyrosine. L-Tyrosine + 2-Oxoglutarate <=> 3-(4-Hydroxyphenyl)pyruvate + L-Glutamate (R00734, EC 2.6.1.1). Catalysed by aspartate aminotransferase: JWZ97_04215.
- L-Arogenate => L-Phenylalanine. L-Arogenate <=> L-Phenylalanine + H2O + CO2 (R00691, EC 4.2.1.51). Catalysed by chorismate mutase / prephenate dehydratase: pheA.

## Modules complete in this genome
- Shikimate pathway, phosphoenolpyruvate + erythrose-4P => chorismate (M00022)
- Tryptophan biosynthesis, chorismate => tryptophan (M00023)
